Organism: Asparagus officinalis
Source: MapMan bin assignment (PLAZA 5.0)

Protein (1):
evm.TU.AsparagusV1_01.2632.V1.1

Protein (1):
evm.TU.AsparagusV1_08.1505.V1.1

MapMan bin: Photosynthesis > photophosphorylation > linear electron flow > ferredoxin-NADP reductase (FNR) activity > FNR membrane-tethering
Identifier: 1.1.5.2.2
Parent bin: Photosynthesis > photophosphorylation > linear electron flow > ferredoxin-NADP reductase (FNR) activity
Child terms with annotated genes: Photosynthesis > photophosphorylation > linear electron flow > ferredoxin-NADP reductase (FNR) activity > FNR membrane-tethering > FNR-recruitment protein (TROL) (1); Photosynthesis > photophosphorylation > linear electron flow > ferredoxin-NADP reductase (FNR) activity > FNR membrane-tethering > FNR-interacting protein (TIC62) (1)
